Galactose metabolism in Lactobacillus shenzhenensis LY 73
Subsystem of EMBL GEMs Lactobacillus shenzhenensis LY 73, a genome-scale metabolic model of Lactobacillus shenzhenensis LY 73. It holds 4 reactions and 3 genes.
The model file names no subsystems; reactions are grouped by the subsystem or pathway that their identifiers have in BiGG, VMH, KEGG or MetaCyc, so a group may be only a fragment of its pathway.

reaction | equation | compartment | EC | gene rule | PMID
Galactose 1 phosphate uridylyltransferase | Alpha-D-Galactose 1-phosphate + H+ + UTP <=> Diphosphate + UDPgalactose | cytosol | 2.7.7.64 | WP_040537141.1 | -
Raffinose galactohydrolase | H2O + Raffinose => D-Galactose + Sucrose | cytosol | 3.2.1.22 | WP_022530475.1 | -
Beta-glucuronidase (tryptophanyl) | H2O + Tryptophanyl-beta-D-glucuronide => D-Glucuronate + H+ + L-Tryptophan | cytosol | - | WP_022530917.1 | -
Glucuronosyltransferase (tryptophanyl) | L-Tryptophan + UDP-D-glucuronate <=> UDP + Tryptophanyl-beta-D-glucuronide | cytosol | - | - | -